L-tyrosine biosynthesis in Rhynchosporium agropyri

Class: Amino-acid biosynthesis. Proteins placed by automatic annotation (unreviewed entries).

Sub-pathway: (4-hydroxyphenyl)pyruvate from prephenate (NADP(+) route)
Step 1 of 1: prephenate dehydrogenase (NADP(+)) (EC 1.3.1.13). Genes: RAG0_03877 (A0A1E1K6M2)
  prephenate + NADP(+) = 3-(4-hydroxyphenyl)pyruvate + CO2 + NADPH [RHEA:21640]
